LPS lipid A biosynthesis in Alkalicoccobacillus porphyridii

Class: Bacterial outer membrane biogenesis. Proteins placed by automatic annotation (unreviewed entries).

Member: UDP-N-acetylglucosamine diphosphorylase (EC 2.7.7.23); glucosamine-1-phosphate N-acetyltransferase (EC 2.3.1.157). Genes: glmU (FN960_18250, A0A553ZUG4)
  N-acetyl-alpha-D-glucosamine 1-phosphate + UTP + H(+) = UDP-N-acetyl-alpha-D-glucosamine + diphosphate [RHEA:13509]
  alpha-D-glucosamine 1-phosphate + acetyl-CoA = N-acetyl-alpha-D-glucosamine 1-phosphate + CoA + H(+) [RHEA:13725]
